DNA replication in Pelagicoccus albus

Class: Genetic information processing. Proteins placed by automatic annotation (unreviewed entries).

Member: ribonucleoside-diphosphate reductase (EC 1.17.4.1). Genes: H5P27_11465 (A0A7X1B6P5), H5P27_11470 (A0A7X1B6Y9)
  a 2'-deoxyribonucleoside 5'-diphosphate + [thioredoxin]-disulfide + H2O = a ribonucleoside 5'-diphosphate + [thioredoxin]-dithiol [RHEA:23252]
